Mismatch repair - Trabulsiella odontotermitis
KEGG pathway toe03430
Organism: Trabulsiella odontotermitis (Prokaryotes > Bacteria > Enterobacteria > Trabulsiella)
Projected from a reference pathway through KEGG orthologs, so not all of it need apply to this organism.
Class: Genetic Information Processing > Replication and repair

## Genes
sbcB (QMG90_13710): exodeoxyribonuclease I [K01141; EC 3.1.11.1]
ligB (QMG90_00305): NAD-dependent DNA ligase LigB [K01972; EC 6.5.1.2]
ligA (QMG90_06975): NAD-dependent DNA ligase LigA [K01972; EC 6.5.1.2]
dnaE (QMG90_17310): DNA polymerase III subunit alpha [K02337; EC 2.7.7.7]
dnaN (QMG90_00010): DNA polymerase III subunit beta [K02338; EC 2.7.7.7]
holC (QMG90_19040): DNA polymerase III subunit chi [K02339; EC 2.7.7.7]
holA (QMG90_15090): DNA polymerase III subunit delta [K02340; EC 2.7.7.7]
holB (QMG90_09710): DNA polymerase III subunit delta' [K02341; EC 2.7.7.7]
dnaQ (QMG90_17155): DNA polymerase III subunit epsilon [K02342; EC 2.7.7.7]
dnaX (QMG90_16150): DNA polymerase III subunit gamma/tau [K02343; EC 2.7.7.7]
QMG90_18370: DNA polymerase III subunit psi [K02344; EC 2.7.7.7]
QMG90_12835: DNA polymerase III subunit theta [K02345; EC 2.7.7.7]
QMG90_03600: single-stranded DNA-binding protein [K03111]
ssb1 (QMG90_20405): single-stranded DNA-binding protein SSB1 [K03111]
mutS (QMG90_05610): DNA mismatch repair protein MutS [K03555]
mutL (QMG90_19605): DNA mismatch repair protein MutL [K03572]
mutH (QMG90_05240): DNA mismatch repair protein MutH [K03573]
xseA (QMG90_06675): exodeoxyribonuclease VII large subunit [K03601; EC 3.1.11.6]
xseB (QMG90_16495): exodeoxyribonuclease VII small subunit [K03602; EC 3.1.11.6]
uvrD (QMG90_21045): DNA helicase II [K03657; EC 5.6.2.4]
dam (QMG90_01385): adenine-specific DNA-methyltransferase [K06223; EC 2.1.1.72]
recJ (QMG90_04710): single-stranded-DNA-specific exonuclease [K07462; EC 3.1.-.-]
exoX (QMG90_12840): exodeoxyribonuclease X [K10857; EC 3.1.11.-]
